One subsystem of EMBL GEMs Levyella massiliensis 9403326, a genome-scale metabolic model of Levyella massiliensis 9403326: 3 reactions and 3 genes.
The model file names no subsystems; reactions are grouped by the subsystem or pathway that their identifiers have in BiGG, VMH, KEGG or MetaCyc, so a group may be only a fragment of its pathway.

reaction | equation | compartment | EC | gene rule | PMID
Murein D,D-carboxypeptidase (murein5p3p) (periplasm) | H2O + Two linked disacharide pentapeptide and tripeptide murein units (uncrosslinked, middle of chain) => D-Alanine + Two linked disacharide tetrapeptide and tripeptide murein units (uncrosslinked, middle of chain) | periplasm | 3.4.16.4 | WP_019189532.1 | -
Murein polymerizing transglycosylase | 2 Undecaprenyl-diphospho-N-acetylmuramoyl-(N-acetylglucosamine)-L-ala-D-glu-meso-2,6-diaminopimeloyl-D-ala-D-ala [cytosol] => 2 H+ [cytosol] + 2 Undecaprenyl diphosphate [cytosol] + Two linked disacharide pentapeptide murein units (uncrosslinked, middle of chain) [periplasm] | several | - | WP_019190043.1 | -
Murein crosslinking transpeptidase 1B:(A2pm->A2pm) (periplasm) | Two linked disacharide pentapeptide murein units (uncrosslinked, middle of chain) => D-Alanyl-D-alanine + Two disacharide linked murein units, pentapeptide corsslinked tripeptide (A2pm->A2pm) (middle of chain) | periplasm | - | WP_084765265.1 | -

Genes: WP_084765265.1, WP_019189532.1, WP_019190043.1

Subsystem: Murein Biosynthesis